Glutathione metabolism in Fastidiosipila sanguinis
Subsystem of 236753.3 (emmamglass/ProbioticsAndWomensHealth), a genome-scale metabolic model of Fastidiosipila sanguinis. It holds 4 reactions and 4 genes.
The model file names no subsystems; reactions are grouped by the subsystem or pathway that their identifiers have in BiGG, VMH, KEGG or MetaCyc, so a group may be only a fragment of its pathway.
The model names genes by KEGG entries, such as fsa:C5Q98_05800. These are probably homologs, not this organism's own genes.

1. Cytosol Aminopeptidase (rxn31689_c), EC 3.4.11.1, 3.4.11.2, 3.4.11.23
   R-S-Cysteinylglycine + H2O ⇌ R-S-Alanine + Glycine  (cytosol)
   Genes: fsa:C5Q98_05800 or nur:ATY38_14835 or fsa:C5Q98_03460

2. L-cysteinylglycine dipeptidase (rxn32991_c), EC 3.4.11.1, 3.4.11.2, 3.4.11.23
   Cys-Gly + H2O ⇌ Glycine + L-Cysteine  (cytosol)
   Genes: fsa:C5Q98_05800 or nur:ATY38_14835 or fsa:C5Q98_03460

3. (5-L-Glutamyl)-L-amino-acid 5-glutamyltransferase (cyclizing) (rxn01981_c), EC 2.3.2.4
   gamma-Glutamylcysteine → 5-Oxoproline + L-Cysteine  (cytosol)
   Genes: cct:CC1_08810

4. (5-L-Glutamyl)-L-amino-acid 5-glutamyltransferase (cyclizing) (rxn06472_c), EC 2.3.2.4
   (5-L-Glutamyl)-L-amino acid ⇌ L-Amino acid + 5-Oxoproline  (cytosol)
   Genes: cct:CC1_08810

Genes: fsa:C5Q98_05800, nur:ATY38_14835, fsa:C5Q98_03460, cct:CC1_08810